Cell cycle organisation > cell cycle control > cyclin-dependent regulation > cyclin activities > cyclin (SDS)
Solanum tuberosum, MapMan bin assignment (PLAZA 5.0)

Identifier: 13.1.1.1.11
Parent bin: Cell cycle organisation > cell cycle control > cyclin-dependent regulation > cyclin activities

Genes assigned to this bin (1):
- PGSC0003DMG400029513
